Nitrate reduction (assimilation) in Psychrobacillus insolitus

Class: Nitrogen metabolism. Proteins placed by automatic annotation (unreviewed entries).

Other members. Genes: C7437_11117 (A0A2W7MEK6)
